UDP-α-D-glucuronate biosynthesis (from UDP-glucose)

Organism: Coccomyxa subellipsoidea C-169
Source: CsubellipsoideaCyc 1.0 (computationally predicted pathway/genome database)

Identifier: PWY-7346
Synonyms: UDP-α-D-glucuronate biosynthesis; UDP-glucuronic acid biosynthesis (from UDP-glucose); UDP-GlcA biosynthesis
Pathway class: UDP-sugar Biosynthesis
Part of: UDP-D-xylose biosynthesis
Linked pathways: UDP-α-D-glucose -> UDP-glucose biosynthesis
Evidence: computational

Summary:
Supporting evidence for this pathway in Coccomyxa subellipsoidea C-169: This pathway is on the list of Accept-If-Predicted Pathways, which includes pathways that are present widely throughout the plant kingdom. 

Summary from MetaCyc:

General Background

UDP-α-D-glucuronate is a common compound found in all kingdoms of life. In some Gram-negative bacteria it is a precursor for synthesis of the O-antigen, a component of the outer membrane lipopolysaccharides (see superpathway of UDP-glucose-derived O-antigen building blocks biosynthesis), or of cell wall components such as a colanic acid (see colanic acid building blocks biosynthesis). In some Gram-positive bacteria it is involved in the synthesis of the capsular polysaccharide [PMID 7929009].

In plants a large amount of the cell-wall biomass is derived from UDP-α-D-glucuronate through the complex interconversion of nucleotide sugars (for review see [PMID 15134748]). UDP-α-D-glucuronate is converted to a number of other sugars including UDP-α-D-galacturonate, UDP-α-D-xylose and UDP-β-L-arabinopyranose (see UDP-sugars interconversion), which form diverse plant cell wall hemicellulose polymers.

In animals UDP-α-D-glucuronate is an intermediate in the synthesis of L-ascorbate by certain organsisms (see L-ascorbate biosynthesis IV (animals, D-glucuronate pathway) and L-ascorbate biosynthesis V (euglena, D-galacturonate pathway)). The other anomeric form, β-D-glucuronate, is found in glycosaminoglycan side chains of proteoglycan core proteins and polymers, such as hyaluronan and a chondroitin sulfate. It is also the substrate for liver glucuronosyltransferases that glucuronidate xenobiotics and some endogenous compounds in an important pathway for the metabolism of toxins and drugs. The resulting glucuronides are rapidly excreted through the biliary tract or kidneys (in [PMID 9737970]).

About This Pathway

The most common route for formation of UDP-α-D-glucuronate is by the hydroxylation of UDP-α-D-glucose, catalyzed by EC 1.1.1.22. A second route has been observed in plants, starting with the polyol myo-inositol (see UDP-α-D-glucuronate biosynthesis (from myo-inositol)).

Reaction steps:
1. UDP-α-D-glucose + H2O + 2 NAD+ => UDP-α-D-glucuronate + 2 NADH + 3 H+ (EC 1.1.1.22; UGD-RXN)
   enzyme: UDP-glucose 6-dehydrogenase, encoded by 23305, 24270; evidence: computational

Genes (2): 23305, 24270
